1,6-anhydro-N-acetylmuramate degradation in Mucilaginibacter gracilis

Class: Amino-sugar metabolism. Proteins placed by automatic annotation (unreviewed entries).

Member: anhydro-N-acetylmuramic acid kinase (EC 2.7.1.170). Genes: anmK (BDD43_1860, A0A495IYD1)
  1,6-anhydro-N-acetyl-beta-muramate + ATP + H2O = N-acetyl-D-muramate 6-phosphate + ADP + H(+) [RHEA:24952]
